A KEGG organism pathway
Organism: Pseudorca crassidens (false killer whale)
The steps and any description are KEGG's general ones. This genome's genes are matched to them by orthology.
Only part of this genome's gene assignments is listed here.

Reactions
Malonyl-[acp] methyl ester => 3-Ketoglutaryl-[acp] methyl ester. Malonyl-[acp] methyl ester + Malonyl-[acyl-carrier protein] <=> 3-Ketoglutaryl-[acp] methyl ester + CO2 + Acyl-carrier protein (R10115, EC 2.3.1.179). Catalysed by 3-oxoacyl-[acyl-carrier-protein] synthase II: OXSM (137224613).
Glutaryl-[acp] methyl ester => 3-Ketopimeloyl-[acp] methyl ester. Glutaryl-[acp] methyl ester + Malonyl-[acyl-carrier protein] <=> 3-Ketopimeloyl-[acp] methyl ester + CO2 + Acyl-carrier protein (R10119, EC 2.3.1.179). Catalysed by 3-oxoacyl-[acyl-carrier-protein] synthase II: OXSM.
Biotin => Biotinyl-5'-AMP. ATP + Biotin <=> Diphosphate + Biotinyl-5'-AMP (R01074, EC 6.3.4.10, 6.3.4.11, 6.3.4.15, 6.3.4.9). Catalysed by biotin---protein ligase: HLCS (137225439).
Biotinyl-5'-AMP => Holo-[carboxylase]. Biotinyl-5'-AMP + Apo-[carboxylase] <=> AMP + Holo-[carboxylase] (R05145, EC 6.3.4.10, 6.3.4.11, 6.3.4.15, 6.3.4.9). Catalysed by biotin---protein ligase: HLCS.
Biocytin => L-Lysine + Biotin. Biocytin + H2O <=> Biotin + L-Lysine (R01077, EC 3.5.1.12). Catalysed by biotinidase: BTD (137224647).

The pathway described above: Biotin metabolism - Pseudorca crassidens (false killer whale)
KEGG pathway pcrs00780
Class: Metabolism > Metabolism of cofactors and vitamins
